Heme O biosynthesis in Sphingomonas dokdonensis

Class: Porphyrin-containing compound metabolism. Proteins placed by automatic annotation (unreviewed entries).

Sub-pathway: heme O from protoheme
Step 1 of 1: heme o synthase (EC 2.5.1.141). Genes: ctaB (SPDO_27430, A0A245ZGM6)
  heme b + (2E,6E)-farnesyl diphosphate + H2O = Fe(II)-heme o + diphosphate [RHEA:28070]
